Organism: Streptomyces cadmiisoli. Proteins placed by automatic annotation (unreviewed entries).

Sub-pathway: L-glutamate 5-semialdehyde from L-glutamate
Step 1 of 2: glutamate 5-kinase (EC 2.7.2.11). Genes: proB (DN051_25550, A0A2Z4J305)
  L-glutamate + ATP = L-glutamyl 5-phosphate + ADP [RHEA:14877]
Step 2 of 2: glutamate-5-semialdehyde dehydrogenase (EC 1.2.1.41). Genes: proA (DN051_25560, A0A2Z4J5L1)
  L-glutamate 5-semialdehyde + phosphate + NADP(+) = L-glutamyl 5-phosphate + NADPH + H(+) [RHEA:19541]

Sub-pathway: L-proline from L-glutamate 5-semialdehyde
Step 1 of 1: pyrroline-5-carboxylate reductase (EC 1.5.1.2). Genes: proC (DN051_17890, A0A2Z4J005)
  L-proline + NADP(+) = (S)-1-pyrroline-5-carboxylate + NADPH + 2 H(+) [RHEA:14109]
  L-proline + NAD(+) = (S)-1-pyrroline-5-carboxylate + NADH + 2 H(+) [RHEA:14105]

Not placed at a step:
Other members. Genes: rocD (DN051_16215, A0A2Z4IYJ8), rocD (DN051_32915, A0A2Z4J6N9)

Pathway: L-proline biosynthesis (amino-acid biosynthesis) in Streptomyces cadmiisoli.
